Cell wall organisation > cell wall proteins > hydroxyproline-rich glycoprotein activities > extensin activities
Oryza alta, MapMan bin assignment (PLAZA 5.0)

Identifier: 21.4.1.3
Parent bin: Cell wall organisation > cell wall proteins > hydroxyproline-rich glycoprotein activities
Child terms with annotated genes: Cell wall organisation > cell wall proteins > hydroxyproline-rich glycoprotein activities > extensin activities > LRR-domain extensin (20); Cell wall organisation > cell wall proteins > hydroxyproline-rich glycoprotein activities > extensin activities > extensin glycosylation (5)

Cell wall organisation > cell wall proteins > hydroxyproline-rich glycoprotein activities > extensin activities > LRR-domain extensin (20):
GWHGAZTO016487, GWHGAZTO068154, GWHGAZTO053527, GWHGAZTO012974, GWHGAZTO033040, GWHGAZTO089932, GWHGAZTO089157, GWHGAZTO082067, GWHGAZTO067230, GWHGAZTO002563, GWHGAZTO015356, GWHGAZTO064994, GWHGAZTO076979, GWHGAZTO055997, GWHGAZTO042283, GWHGAZTO055016, GWHGAZTO003628, GWHGAZTO027099, GWHGAZTO075601, GWHGAZTO073463

Cell wall organisation > cell wall proteins > hydroxyproline-rich glycoprotein activities > extensin activities > extensin glycosylation (5):
GWHGAZTO092322, GWHGAZTO025235, GWHGAZTO006497, GWHGAZTO044798, GWHGAZTO058824
